L-alanine degradation via transaminase pathway in Scedosporium apiospermum

Class: Amino-acid degradation. Proteins placed by automatic annotation (unreviewed entries).

Other members. Genes: SAPIO_CDS9338 (A0A084FWL0)
